Pathway: Oxidative phosphorylation - Aeromonas sp. 2692-1
KEGG pathway aej00190
Organism: Aeromonas sp. 2692-1 (Prokaryotes > Bacteria > other Gammaproteobacteria > Aeromonas)
The steps and any description are KEGG's general ones. This genome's genes are matched to them by orthology.
Class: Metabolism > Energy metabolism

Reactions
  Succinate + Quinone => Fumarate + Hydroquinone. Quinone + Succinate <=> Hydroquinone + Fumarate (R02164, EC 1.3.5.1). Catalysed by succinate dehydrogenase flavoprotein subunit: sdhA (E5E97_14860); succinate dehydrogenase iron-sulfur subunit: E5E97_14865; succinate dehydrogenase cytochrome b subunit: sdhC (E5E97_14850); succinate dehydrogenase membrane anchor subunit: sdhD (E5E97_14855); succinate dehydrogenase flavoprotein subunit: frdA (E5E97_21985); succinate dehydrogenase iron-sulfur subunit: E5E97_21990; succinate dehydrogenase subunit C: E5E97_21995; succinate dehydrogenase subunit D: frdD (E5E97_22000).
  Ubiquinone + NADH + H+ => Ubiquinol + NAD+. Ubiquinone + NADH + H+ + 4 H+ <=> Ubiquinol + NAD+ + 4 H+ (R11945, EC 7.1.1.2). Catalysed by NADH-quinone oxidoreductase subunit A: E5E97_14135; NADH-quinone oxidoreductase subunit B: E5E97_14130; NADH-quinone oxidoreductase subunit E: nuoE (E5E97_14120); NADH-quinone oxidoreductase subunit F: nuoF (E5E97_14115); NADH-quinone oxidoreductase subunit G: nuoG (E5E97_14110); NADH-quinone oxidoreductase subunit H: nuoH (E5E97_14105); NADH-quinone oxidoreductase subunit I: nuoI (E5E97_14100); NADH-quinone oxidoreductase subunit J: nuoJ (E5E97_14095); NADH-quinone oxidoreductase subunit K: nuoK (E5E97_14090); NADH-quinone oxidoreductase subunit L: nuoL (E5E97_14085); NADH-quinone oxidoreductase subunit M: nuoM (E5E97_14080); NADH-quinone oxidoreductase subunit N: nuoN (E5E97_14075); NADH-quinone oxidoreductase subunit C/D: nuoC (E5E97_14125).

Other genes on the map
  E5E97_18240: NAD(P)/FAD-dependent oxidoreductase [K03885; EC 1.6.5.9]
  petA (E5E97_02265): ubiquinol-cytochrome c reductase iron-sulfur subunit [K00411; EC 7.1.1.8]
  E5E97_02260: cytochrome bc complex cytochrome b subunit [K00412]
  E5E97_02255: cytochrome c1 [K00413]
  cyoE (E5E97_20280): protoheme IX farnesyltransferase [K02257; EC 2.5.1.141]
  E5E97_20285: cytochrome o ubiquinol oxidase subunit IV [K02300]
  ccoN (E5E97_15980): cytochrome-c oxidase, cbb3-type subunit I [K00404; EC 7.1.1.9]
  ccoO (E5E97_15975): cytochrome-c oxidase, cbb3-type subunit II [K00405]
  E5E97_15970: CcoQ/FixQ family Cbb3-type cytochrome c oxidase assembly chaperone [K00407]
  ccoP (E5E97_15965): cytochrome-c oxidase, cbb3-type subunit III [K00406]
  E5E97_20290: cytochrome o ubiquinol oxidase subunit III [K02299]
  E5E97_20295: cytochrome o ubiquinol oxidase subunit I [K02298; EC 7.1.1.3]
  E5E97_20300: cytochrome o ubiquinol oxidase subunit II [K02297; EC 7.1.1.3]
  cydA (E5E97_00660): cytochrome ubiquinol oxidase subunit I [K00425; EC 7.1.1.7]
  E5E97_13315: cytochrome bd-I ubiquinol oxidase subunit CydA [K00425; EC 7.1.1.7]
  cydB (E5E97_00655): cytochrome d ubiquinol oxidase subunit II [K00426; EC 7.1.1.7]
  cydB (E5E97_13320): cytochrome d ubiquinol oxidase subunit II [K00426; EC 7.1.1.7]
  cydX (E5E97_00650): cytochrome bd-I oxidase subunit CydX [K00424; EC 7.1.1.7]
  cydX (E5E97_13325): cytochrome bd-I oxidase subunit CydX [K00424; EC 7.1.1.7]
  atpA (E5E97_04445): F0F1 ATP synthase subunit alpha [K02111; EC 7.1.2.2, 7.2.2.1]
  atpD (E5E97_04455): F0F1 ATP synthase subunit beta [K02112; EC 7.1.2.2, 7.2.2.1]
  atpG (E5E97_04450): F0F1 ATP synthase subunit gamma [K02115]
  atpH (E5E97_04440): F0F1 ATP synthase subunit delta [K02113]
  atpC (E5E97_04460): F0F1 ATP synthase subunit epsilon [K02114]
  atpB (E5E97_04425): F0F1 ATP synthase subunit A [K02108]
  atpF (E5E97_04435): F0F1 ATP synthase subunit B [K02109]
  atpE (E5E97_04430): F0F1 ATP synthase subunit C [K02110]
  E5E97_00170: inorganic diphosphatase [K01507; EC 3.6.1.1]
  ppk1 (E5E97_19515): polyphosphate kinase 1 [K00937; EC 2.7.4.1]
  ppk2 (E5E97_13475): polyphosphate kinase 2 [K22468; EC 2.7.4.34]

Modules complete in this genome
  Fumarate reductase, prokaryotes (M00150)
  Cytochrome c oxidase, cbb3-type (M00156)
  Cytochrome bd ubiquinol oxidase (M00153)
  NADH:quinone oxidoreductase, prokaryotes (M00144)
  Succinate dehydrogenase, prokaryotes (M00149)
  Cytochrome bc1 complex respiratory unit (M00151)
  Cytochrome o ubiquinol oxidase (M00417)
  F-type ATPase, prokaryotes and chloroplasts (M00157)
